Glycogen biosynthesis in Pedobacter paludis

Class: Glycan biosynthesis. Proteins placed by automatic annotation (unreviewed entries).

Member: starch synthase (EC 2.4.1.21). Genes: glgA (DF947_11480, A0A317EWL4)
  [(1->4)-alpha-D-glucosyl](n) + ADP-alpha-D-glucose = [(1->4)-alpha-D-glucosyl](n+1) + ADP + H(+) [RHEA:18189]
Other members. Genes: glgB (DF947_13630, A0A317EXT0)
